A KEGG organism pathway
Organism: Cupriavidus sp. USMAHM13 (Prokaryotes > Bacteria > Betaproteobacteria > Cupriavidus)
Projected from a reference pathway through KEGG orthologs, so not all of it need apply to this organism.

## Reactions
* D-Glucose 1-phosphate => dTDP-glucose. dTTP + D-Glucose 1-phosphate <=> Diphosphate + dTDP-glucose (R02328, EC 2.7.7.24). Catalysed by glucose-1-phosphate thymidylyltransferase: BKK81_16060.
* dTDP-glucose => dTDP-4-oxo-6-deoxy-D-glucose. dTDP-glucose <=> dTDP-4-oxo-6-deoxy-D-glucose + H2O (R06513, EC 4.2.1.46). Catalysed by dTDP-glucose 4,6-dehydratase: BKK81_16070.

Name of this pathway: Acarbose and validamycin biosynthesis - Cupriavidus sp. USMAHM13
KEGG pathway ccup00525
Class: Metabolism > Biosynthesis of other secondary metabolites
